# Photosynthesis > photophosphorylation > cytochrome b6/f complex > assembly > CCS cytochrome f/c6 maturation system (system II) > assembly factor (Ccs5/CcdA)

Organism: Solanum lycopersicum
Source: MapMan bin assignment (MapMan store resource 539)

Genes assigned to this bin (2):
- LOC101268704 (cytochrome c-type biogenesis ccda-like chloroplastic protein)
- Solyc05g150137

Identifier: 1.1.2.9.2.3
Parent bin: Photosynthesis > photophosphorylation > cytochrome b6/f complex > assembly > CCS cytochrome f/c6 maturation system (system II)
